EMBL GEMs Dasania marina DSM 21967: Nucleotides and nucleic acids
Organism: Dasania marina DSM 21967
3 reactions and 1 gene.
The model file names no subsystems; reactions are grouped by the subsystem or pathway that their identifiers have in BiGG, VMH, KEGG or MetaCyc, so a group may be only a fragment of its pathway.

- ATP + Deoxycytidine → ADP + DCMP + H+ in the cytosol. Deoxycytidine kinase (EC 2.7.1.145, 2.7.1.213, 2.7.1.74), no gene assigned.
- ATP + Deoxyinosine → ADP + DIMP in the cytosol. Deoxyinosine kinase, encoded by WP_019529788.1.
- 2 H2O + O2 + Urate → Allantoin + CO2 + Hydrogen peroxide in the cytosol. Uricase (EC 1.7.3.3), no gene assigned.